Organism: Homo sapiens

Components:
1. CHMP1B (Charged multivesicular body protein 1b, UniProt Q7LBR1)
2. CPXCR1 (CPX chromosomal region candidate gene 1 protein, UniProt Q8N123)
3. FNIP1 (Folliculin-interacting protein 1, UniProt Q8TF40)
4. ZFYVE19 (Abscission/NoCut checkpoint regulator, UniProt Q96K21)
5. VTA1 (Vacuolar protein sorting-associated protein VTA1 homolog, UniProt Q9NP79)
6. FNIP2 (Folliculin-interacting protein 2, UniProt Q9P278)

hu.MAP: huMAP3_11896.1
Evidence: machine learning method evidence used in automatic assertion (ECO:0008004)

Complex: Predicted complex CHMP1B-CPXCR1-FNIP1-FNIP2 and others
Complex Portal accession: CPX-12438